Organism: Olea europaea
Source: MapMan bin assignment (PLAZA 5.0)

Genes assigned to this bin (2):
- Oeu017569.2
- Oeu030154.1

MapMan bin: Lipid metabolism > sphingolipid biosynthesis > glycosylinositol phosphorylceramide (GIPC) biosynthesis > GIPC mannosyltransferase (GMT1)
Identifier: 5.4.14.3
Parent bin: Lipid metabolism > sphingolipid biosynthesis > glycosylinositol phosphorylceramide (GIPC) biosynthesis
